Clusters of the STRING functional association network
Organism: Nematostella vectensis

Outer mitochondrial membrane protein complex, and Positive regulation of defense response to virus by host: v1g83121, v1g234457, v1g240825, v1g243212, v1g118404, v1g118379, v1g126254, v1g126388, v1g235919, v1g194326, v1g223100, v1g2471, v1g155048
Outer mitochondrial membrane protein complex: v1g83121, v1g240825, v1g243212, v1g126388, v1g223100
SAM complex: v1g118404, v1g118379, v1g126254, v1g235919, v1g2471
MICOS complex, and Cristae formation: v1g242071, v1g210155, v1g211075, v1g193264, v1g50774
TIM22 mitochondrial import inner membrane insertion complex: v1g242625, v1g110276, v1g110259, v1g168908, v1g246557
Mitochondrial calcium ion transport, and Band 7 domain: v1g158178, v1g177481, v1g196935, v1g160746, v1g89117, v1g91851, v1g98373, v1g164373, v1g242223, v1g103179, v1g107005, v1g209494, v1g114933, v1g189130, v1g211309, v1g129920, v1g174851, v1g227549, v1g218685, v1g175455, v1g147236, v1g9326, v1g225818
Mitochondrial calcium ion transport, and Band-7 stomatin-like: v1g158178, v1g177481, v1g196935, v1g89117, v1g91851, v1g98373, v1g242223, v1g107005, v1g209494, v1g114933, v1g174851, v1g227549, v1g218685, v1g175455, v1g147236, v1g225818
Mitochondrial calcium ion transport: v1g158178, v1g177481, v1g89117, v1g91851, v1g242223, v1g107005, v1g114933, v1g174851, v1g227549, v1g175455, v1g225818
Prohibitin, and m-AAA complex: v1g177481, v1g242223, v1g107005, v1g175455, v1g225818
Uropod, and Caveolin: v1g160746, v1g103179, v1g189130, v1g211309, v1g129920, v1g9326
Mixed, incl. Mitochondrial cytochrome c oxidase assembly, and OmpA family: v1g79458, v1g67120, v1g191169, v1g174742, v1g248027, v1g224584, v1g224978, v1g225448, v1g225836, v1g226037, v1g49775
OmpA family, and Copper chaperone SCO1/SenC: v1g79458, v1g224584, v1g224978, v1g225448, v1g225836, v1g49775
Mixed, incl. Complex 1 LYR protein domain, and protein-FAD linkage: v1g177835, v1g83142, v1g88314, v1g240214, v1g183220, v1g184188, acn9, v1g185873, v1g105578, v1g246906, v1g247745, v1g219711
Mixed, incl. protein-FAD linkage, and Hypoxia induced protein, domain: v1g83142, v1g88314, v1g183220, v1g184188, acn9, v1g105578, v1g219711
Phosphatidylglycerophosphatase activity, and Proton-transporting ATP synthase complex assembly: v1g92927, v1g95270, v1g106562, v1g114659, v1g224047
Alpha/Beta hydrolase fold, and Primary alcohol metabolic process: v1g196150, v1g78845, v1g78927, v1g158855, v1g82507, v1g62201, v1g238792, v1g198135, v1g84126, v1g238959, v1g87790, v1g162091, v1g181382, v1g32231, v1g93878, v1g202361, v1g94848, v1g94662, v1g236681, v1g203648, v1g60191, v1g241726, v1g165121, v1g185021, v1g243260, v1g107650, v1g107804, v1g77884, v1g208458, v1g168165, v1g110323, v1g110343, v1g110766, v1g20960, v1g115178, v1g116062, v1g117244, v1g235461, v1g227226, v1g120824, v1g125604, v1g172894, v1g215683, v1g127691, v1g173228, v1g216715, v1g12988, v1g131752, v1g11632, v1g231029, v1g135026, v1g139064, v1g220361, v1g141685, v1g4909, v1g143239, v1g990, v1g3596, v1g223750, v1g225020
Mixed, incl. Flavin monooxygenase-like, and Triglyceride catabolic process: v1g196150, v1g78845, v1g78927, v1g238792, v1g198135, v1g84126, v1g87790, v1g32231, v1g236681, v1g203648, v1g241726, v1g185021, v1g243260, v1g107650, v1g107804, v1g77884, v1g110766, v1g20960, v1g115178, v1g235461, v1g125604, v1g172894, v1g216715, v1g231029, v1g135026, v1g220361, v1g141685, v1g143239, v1g990, v1g223750, v1g225020
Mixed, incl. Flavin monooxygenase FMO, and Triglyceride catabolic process: v1g196150, v1g78845, v1g78927, v1g84126, v1g32231, v1g236681, v1g203648, v1g241726, v1g185021, v1g243260, v1g107650, v1g107804, v1g110766, v1g20960, v1g115178, v1g235461, v1g125604, v1g216715, v1g231029, v1g220361, v1g143239, v1g990, v1g223750
Mixed, incl. Triglyceride catabolic process, and Flavin monooxygenase FMO: v1g196150, v1g78845, v1g78927, v1g32231, v1g185021, v1g243260, v1g107650, v1g107804, v1g110766, v1g20960, v1g125604, v1g216715, v1g231029, v1g220361, v1g223750
Triglyceride catabolic process, and Lysophosphatidic acid acyltransferase activity: v1g196150, v1g78927, v1g32231, v1g243260, v1g107650, v1g20960, v1g125604, v1g216715, v1g220361, v1g223750
Positive regulation of lipid catabolic process, and Diacylglycerol catabolic process: v1g243260, v1g107650, v1g20960, v1g125604, v1g223750
Nitrogen catabolite regulation of transcription, and Flavin monooxygenase FMO: v1g236681, v1g115178, v1g235461, v1g143239, v1g990
Mixed, incl. BTBD8, BACK domain, and Epoxide metabolic process: v1g238792, v1g198135, v1g172894, v1g135026, v1g141685, v1g225020
Mixed, incl. Acylglycerol lipase activity, and N-acylphosphatidylethanolamine metabolic process: v1g158855, v1g82507, v1g62201, v1g238959, v1g162091, v1g181382, v1g93878, v1g202361, v1g94848, v1g94662, v1g60191, v1g165121, v1g168165, v1g110323, v1g110343, v1g116062, v1g117244, v1g227226, v1g120824, v1g215683, v1g127691, v1g173228, v1g12988, v1g131752, v1g11632, v1g139064, v1g4909, v1g3596
Palmitoyl hydrolase activity, and Short-chain carboxylesterase activity: v1g158855, v1g82507, v1g181382, v1g94848, v1g94662, v1g165121, v1g117244, v1g227226, v1g215683, v1g12988, v1g4909
Short-chain carboxylesterase activity, and PGAP1-like protein: v1g158855, v1g82507, v1g94848, v1g117244, v1g215683, v1g12988
Palmitoyl hydrolase activity: v1g181382, v1g94662, v1g165121, v1g227226, v1g4909
N-acylphosphatidylethanolamine metabolic process, and Monoacylglycerol catabolic process: v1g62201, v1g238959, v1g93878, v1g60191, v1g168165, v1g110323, v1g110343, v1g116062, v1g120824, v1g131752, v1g139064
Monoacylglycerol catabolic process, and Ethanolamine metabolic process: v1g62201, v1g238959, v1g110323, v1g120824, v1g131752
Mixed, incl. GGDEF domain, and Water channel activity: v1g238016, v1g158535, v1g81533, v1g83220, v1g198268, v1g84767, v1g85254, KATNA1, v1g87550, v1g239570, v1g199753, v1g93479, v1g162785, v1g32113, v1g165225, v1g206265, v1g185753, v1g206913, v1g24968, v1g24516, v1g243020, v1g207836, v1g235180, v1g112226, v1g112243, v1g50474, v1g172254, v1g246617, v1g126819, v1g127233, v1g173932, KATNB1, v1g134992, v1g140371, v1g221504, v1g221608, v1g221726, v1g144110, v1g221955, v1g144960, v1g145118, v1g222065, v1g222070, v1g222072, v1g146011, v1g4182, v1g148074, v1g223892, v1g224246, v1g47498, v1g225007, v1g225592, v1g156868, v1g225873, v1g49651, v1g225972, v1g49895, v1g226100, v1g226104, v1g48828
Mixed, incl. Water channel activity, and Glycerol metabolic process: v1g83220, v1g85254, v1g239570, v1g199753, v1g93479, v1g162785, v1g165225, v1g185753, v1g206913, v1g24968, v1g24516, v1g243020, v1g235180, v1g112243, v1g172254, v1g246617, v1g127233, v1g134992, v1g140371, v1g221608, v1g221726, v1g144110, v1g145118, v1g222065, v1g222072, v1g146011, v1g4182, v1g148074, v1g224246, v1g225007, v1g156868, v1g48828
Aquaporin-like, and Glycerol metabolic process: v1g83220, v1g239570, v1g199753, v1g93479, v1g162785, v1g185753, v1g206913, v1g24968, v1g243020, v1g235180, v1g112243, v1g172254, v1g246617, v1g134992, v1g140371, v1g221608, v1g221726, v1g144110, v1g145118, v1g222065, v1g222072, v1g146011, v1g4182, v1g148074, v1g224246, v1g225007, v1g156868
Aquaporin-like, and Glycerol metabolic process: v1g83220, v1g199753, v1g93479, v1g162785, v1g185753, v1g206913, v1g24968, v1g243020, v1g235180, v1g246617, v1g134992, v1g140371, v1g144110, v1g222065, v1g222072, v1g146011, v1g4182, v1g148074, v1g224246, v1g225007, v1g156868
Aquaporin-like, and Carbohydrate kinase, FGGY, N-terminal: v1g199753, v1g93479, v1g162785, v1g185753, v1g206913, v1g24968, v1g243020, v1g235180, v1g134992, v1g140371, v1g144110, v1g222065, v1g222072, v1g4182, v1g224246, v1g225007
Aquaporin-like, and glycerol-3-phosphate dehydrogenase (quinone) activity: v1g199753, v1g185753, v1g206913, v1g243020, v1g134992, v1g222072, v1g4182, v1g224246
YegS/DAGK, C-terminal domain, and Aquaporin-like: v1g93479, v1g24968, v1g144110, v1g222065, v1g225007
Mixed, incl. Cellularization, and EF-hand: v1g85254, v1g165225, v1g24516, v1g127233, v1g48828
GGDEF domain, and Ammonia transport: v1g238016, v1g158535, v1g81533, v1g87550, v1g32113, v1g206265, v1g207836, v1g112226, v1g50474, v1g126819, v1g173932, v1g221504, v1g221955, v1g144960, v1g222070, v1g223892, v1g47498, v1g225592, v1g225873, v1g49651, v1g225972, v1g49895, v1g226100, v1g226104
Ammonia transport, and Na+/Pi-cotransporter: v1g238016, v1g81533, v1g87550, v1g32113, v1g206265, v1g112226, v1g50474, v1g126819, v1g173932, v1g221955
Na+/Pi-cotransporter, and Ammonia transport: v1g238016, v1g87550, v1g32113, v1g206265, v1g126819
